Target: Efna5
Organism: Mus musculus (translated from human by orthology)
Evidence: text mining, prediction, high-throughput screens or automatic expansion of pathway diagrams; not curated as such by hand
Identifier: O08543
Protein name: Ephrin-A5

Text-mined or predicted regulation:
1. Ar (Androgen receptor) regulates transcription of Efna5 [HTRIdb, ReMap, DoRothEA confidence D; PMID 20610535]
2. Foxd1 (Forkhead box protein D1) represses transcription of Efna5 [GEREDB; PMID 19450575]
3. Transcription factors without a cited paper, each regulates transcription of Efna5: Ahr, Arnt, Atf2, Bach1, Bach2, Batf, Bcl11a, Cdx2, Cebpb, Creb1, Ebf1, Elf1, Elf3, Eomes, Epas1, Erg, Esrra, Etv1, Fli1, Fos, Fosl2, Foxa2, Foxm1, Foxo1, Gata6, Grhl2, Gtf2b, Hif1a, Hnf1b, Hoxa9, Hoxb13, Irf1, Irf4, Jun, Junb, Jund, Kdm5b, Klf3, Klf4, Klf6, Lhx2, Mafb, Maff, Mafk, Max, Mef2a, Meis1, Myc, Mycn, Myod1, Nanog, Ncoa3, Nfic, Nme2, Nr1h2, Nr2f2, Nr3c1, Onecut1, Otx2, Pax5, Pax6, Pcgf2, Pdx1, Pgr, Pou4f2, Pou5f1, Prdm1, Prox1, Rbpj, Rela, Runx2, Runx3, Six2, Smad3, Sox10, Sox11, Sp1, Spi1, Stat5b, Tal1, Tbx21, Tcf12, Tcf4, Tcf7, Tcf7l2, Tead4, Terf1, Terf2, Tp63, Tp73, Twist1, Usf1, Yy1, Zeb1, Znf143, Znf750 [ReMap, DoRothEA confidence D]; Cebpa, E2f1, Esr1, Foxa1, Foxp1, Gata2, Gata3, Sox2, Tfap2c, Tp53 [PAZAR, ReMap, DoRothEA confidence B]; Ctcf, E2f4, Egr1, Ets1, Mitf, Prdm14, Stat1, Vdr [PAZAR, DoRothEA confidence D]; Ep300 [ENCODE-distal]; Runx1, Sox9 [ARACNe-GTEx, ReMap, DoRothEA confidence C]